Pag.B06G001464.4.v3.1
Organism: Populus alba x Populus glandulosa

Ligands in cell-cell communication lists:
1. Pag.B12G001249.1.v3.1: listed by PlantPhoneDB; from orthologs